L-alanine degradation via transaminase pathway in Parasitella parasitica

Class: Amino-acid degradation. Proteins placed by automatic annotation (unreviewed entries).

Other members. Genes: PARPA_03541.1 scaffold 8337 (A0A0B7N4G7), PARPA_07902.1 scaffold 31073 (A0A0B7N5Y7)
